Organism: Oryza brachyantha
Source: MapMan bin assignment (PLAZA 5.0)

Genes assigned to this bin (2):
- OB0141G10020
- OB10G14630

MapMan bin: Secondary metabolism > phenolics > flavonoid biosynthesis > dihydroflavonols > flavonoid 3'-hydroxylase
Identifier: 9.2.2.5.1
Parent bin: Secondary metabolism > phenolics > flavonoid biosynthesis > dihydroflavonols
